A KEGG organism pathway
Organism: Tropicibacter oceani (Prokaryotes > Bacteria > Alphaproteobacteria > Tropicibacter)
Genes are placed on KEGG's reference pathway by orthology. The organism may not use every step.

Reactions:
* di-trans,poly-cis-Undecaprenyl diphosphate => di-trans,poly-cis-Undecaprenyl phosphate. di-trans,poly-cis-Undecaprenyl diphosphate + H2O <=> di-trans,poly-cis-Undecaprenyl phosphate + Orthophosphate (R05627, EC 3.6.1.27). Catalysed by undecaprenyl-diphosphatase: QF118_08075.
* D-Alanine + (DAG)1 (Glc)2 (GlcNAc)1 (Gro)2 (*)1 (P)2 => (Ala)1 (DAG)1 (Glc)2 (GlcNAc)1 (Gro)2 (*)1 (P)2. ATP + D-Alanine + G13185 <=> AMP + Diphosphate + G13186 (R12812, EC 6.1.1.13). Catalysed by D-alanine--poly(phosphoribitol) ligase subunit 1: QF118_02875, QF118_02885.
* D-Alanine + (DAG)1 (Gal)2 (Glc)1 (Gro)2 (*)1 (P)2 => (Ala)1 (DAG)1 (Gal)2 (Glc)1 (Gro)2 (*)1 (P)2. ATP + D-Alanine + G13192 <=> AMP + Diphosphate + G13193 (R12904, EC 6.1.1.13). Catalysed by D-alanine--poly(phosphoribitol) ligase subunit 1: QF118_02875, QF118_02885.
* D-Alanine + alpha-Glycosylated WTA => (Ala)1 (Glc)1 (GlcNAc)1 (Gro)2 (ManNAc)1 (*)1 (P)2 (PP-Und)1. ATP + D-Alanine + alpha-Glycosylated WTA <=> AMP + Diphosphate + G13180 (R12863, EC 6.1.1.13). Catalysed by D-alanine--poly(phosphoribitol) ligase subunit 1: QF118_02875, QF118_02885.
* D-Alanine + beta-Glycosylated WTA => (Ala)1 (Glc)1 (GlcNAc)1 (Gro)1 (ManNAc)1 (Rib-ol)2 (*)1 (P)3 (PP-Und)1. ATP + D-Alanine + beta-Glycosylated WTA <=> AMP + Diphosphate + G13171 (R12867, EC 6.1.1.13). Catalysed by D-alanine--poly(phosphoribitol) ligase subunit 1: QF118_02875, QF118_02885.
* D-Alanine + alpha-O-GlcNAcylated WTA => (Ala)1 (GlcNAc)2 (Gro)2 (ManNAc)1 (Rib-ol)1 (*)1 (P)3 (PP-Und)1. ATP + D-Alanine + alpha-O-GlcNAcylated WTA <=> AMP + Diphosphate + G13175 (R12871, EC 6.1.1.13). Catalysed by D-alanine--poly(phosphoribitol) ligase subunit 1: QF118_02875, QF118_02885.
* D-Alanine + beta-O-GlcNAcylated WTA => (Ala)1 (GlcNAc)2 (Gro)2 (ManNAc)1 (Rib-ol)1 (*)1 (P)3 (PP-Und)1. ATP + D-Alanine + beta-O-GlcNAcylated WTA <=> AMP + Diphosphate + G13177 (R12873, EC 6.1.1.13). Catalysed by D-alanine--poly(phosphoribitol) ligase subunit 1: QF118_02875, QF118_02885.
* D-Alanine + (GlcNAc)2 (Gro)2 (ManNAc)1 (Rib-ol)1 (*)1 (P)3 (PP-Und)1 => (Ala)1 (GlcNAc)2 (Gro)2 (ManNAc)1 (Rib-ol)1 (*)1 (P)3 (PP-Und)1. ATP + D-Alanine + G13178 <=> AMP + Diphosphate + G13179 (R12875, EC 6.1.1.13). Catalysed by D-alanine--poly(phosphoribitol) ligase subunit 1: QF118_02875, QF118_02885.

Name of this pathway: Teichoic acid biosynthesis - Tropicibacter oceani
KEGG pathway try00552
Class: Metabolism > Glycan biosynthesis and metabolism
